1,4-dihydroxy-2-naphthoate biosynthesis in Parageobacillus galactosidasius

Class: Quinol/quinone metabolism. Proteins placed by automatic annotation (unreviewed entries).

Sub-pathway: 1,4-dihydroxy-2-naphthoate from chorismate
Step 1 of 7: isochorismate synthase (EC 5.4.4.2). Genes: menF (B9L23_16580, A0A226QM49)
  chorismate = isochorismate [RHEA:18985]
Step 2 of 7: 2-succinyl-5-enolpyruvyl-6-hydroxy-3-cyclohexene-1-carboxylic-acid synthase (EC 2.2.1.9). Genes: menD (B9L23_16575, A0A226QJM9)
  isochorismate + 2-oxoglutarate + H(+) = 5-enolpyruvoyl-6-hydroxy-2-succinyl-cyclohex-3-ene-1-carboxylate + CO2 [RHEA:25593]
Step 3 of 7: 2-succinyl-6-hydroxy-2,4-cyclohexadiene-1-carboxylate synthase (EC 4.2.99.20). Genes: menH (B9L23_16570, A0A226QK77)
  5-enolpyruvoyl-6-hydroxy-2-succinyl-cyclohex-3-ene-1-carboxylate = (1R,6R)-6-hydroxy-2-succinyl-cyclohexa-2,4-diene-1-carboxylate + pyruvate [RHEA:25597]
Step 4 of 7: o-succinylbenzoate synthase (EC 4.2.1.113). Genes: menC (B9L23_04925, A0A226QRN1)
  (1R,6R)-6-hydroxy-2-succinyl-cyclohexa-2,4-diene-1-carboxylate = 2-succinylbenzoate + H2O [RHEA:10196]
Step 5 of 7: o-succinylbenzoate--CoA ligase (EC 6.2.1.26). Genes: menE (B9L23_16560, A0A226QJL7)
  2-succinylbenzoate + ATP + CoA = 2-succinylbenzoyl-CoA + AMP + diphosphate [RHEA:17009]
Step 6 of 7: 1,4-dihydroxy-2-naphthoyl-CoA synthase (EC 4.1.3.36). Genes: menB (B9L23_16565, A0A226QLA2)
  2-succinylbenzoyl-CoA + H(+) = 1,4-dihydroxy-2-naphthoyl-CoA + H2O [RHEA:26562]
